Organism: Furnarius figulus. Proteins placed by automatic annotation (unreviewed entries).

Sub-pathway: D-glyceraldehyde 3-phosphate and acetaldehyde from 2-deoxy-alpha-D-ribose 1-phosphate
Step 2 of 2: deoxyribose-phosphate aldolase (EC 4.1.2.4). Genes: Dera (FURFIG_R01265, A0A7K5AV54)
  2-deoxy-D-ribose 5-phosphate = D-glyceraldehyde 3-phosphate + acetaldehyde [RHEA:12821]

Pathway: 2-deoxy-D-ribose 1-phosphate degradation (carbohydrate degradation) in Furnarius figulus.
